A KEGG organism pathway
Organism: Zootermopsis nevadensis (dampwood termite) (Eukaryotes > Animals > Insects > other Insecta)
Projected from a reference pathway through KEGG orthologs, so not all of it need apply to this organism.

## Reactions
* Delta7-Avenasterol => 5-Dehydroavenasterol. Delta7-Avenasterol + 2 Ferrocytochrome b5 + Oxygen + 2 H+ <=> 5-Dehydroavenasterol + 2 Ferricytochrome b5 + 2 H2O (R07486, EC 1.14.19.20). Catalysed by Delta7-sterol 5-desaturase: 110831824.
* 5-Dehydroavenasterol <=> Isofucosterol (R07487, EC 1.3.1.21). Catalysed by 7-dehydrocholesterol reductase: 110832336.
* Isofucosterol => beta-Sitosterol. Isofucosterol + NADPH + H+ <=> beta-Sitosterol + NADP+ (R07488, EC 1.3.1.-). Catalysed by Delta24-sterol reductase: 110827611.
* Episterol => 5-Dehydroepisterol. Episterol + 2 Ferrocytochrome b5 + Oxygen + 2 H+ <=> 5-Dehydroepisterol + 2 Ferricytochrome b5 + 2 H2O (R07491, EC 1.14.19.20). Catalysed by Delta7-sterol 5-desaturase: 110831824.
* 5-Dehydroepisterol <=> 24-Methylenecholesterol (R07492, EC 1.3.1.21). Catalysed by 7-dehydrocholesterol reductase: 110832336.
* 24-Methylenecholesterol => Campesterol. 24-Methylenecholesterol + NADPH + H+ <=> Campesterol + NADP+ (R07493, EC 1.3.1.-). Catalysed by Delta24-sterol reductase: 110827611.
* 4,4-Dimethyl-5alpha-cholesta-8,14,24-trien-3beta-ol => 14-Demethyllanosterol. 14-Demethyllanosterol + NADP+ <=> 4,4-Dimethyl-5alpha-cholesta-8,14,24-trien-3beta-ol + NADPH + H+ (R05639, EC 1.3.1.70). Catalysed by Delta14-sterol reductase (lamin-B receptor): LBR (110831842).
* Zymosterol <=> 5alpha-Cholest-8-en-3beta-ol. Zymosterol + NADPH + H+ <=> 5alpha-Cholest-8-en-3beta-ol + NADP+ (R07498, EC 1.3.1.72). Catalysed by Delta24-sterol reductase: 110827611.
* Lathosterol => 7-Dehydrocholesterol. Lathosterol + 2 Ferrocytochrome b5 + Oxygen + 2 H+ <=> 7-Dehydrocholesterol + 2 Ferricytochrome b5 + 2 H2O (R07215, EC 1.14.19.20). Catalysed by Delta7-sterol 5-desaturase: 110831824.
* 7-Dehydrocholesterol => Cholesterol. Cholesterol + NAD+ <=> 7-Dehydrocholesterol + NADH + H+ (R01451, EC 1.3.1.21). Catalysed by 7-dehydrocholesterol reductase: 110832336.
* 7-Dehydrocholesterol => Cholesterol. Cholesterol + NADP+ <=> 7-Dehydrocholesterol + NADPH + H+ (R01456, EC 1.3.1.21). Catalysed by 7-dehydrocholesterol reductase: 110832336.
* Episterol => 5,7,24(28)-Ergostatrienol. Episterol + 2 Ferrocytochrome b5 + Oxygen + 2 H+ <=> 5,7,24(28)-Ergostatrienol + 2 Ferricytochrome b5 + 2 H2O (R07505). Catalysed by Delta7-sterol 5-desaturase: 110831824.
* 24-Methylenecholesterol => 24-epi-Campesterol. 24-Methylenecholesterol + NADPH + H+ <=> 24-epi-Campesterol + NADP+ (R11096, EC 1.3.1.-). Catalysed by Delta24-sterol reductase: 110827611.
* Lanosterol <=> 24,25-Dihydrolanosterol. Lanosterol + NADPH + H+ <=> 24,25-Dihydrolanosterol + NADP+ (R03689, EC 1.3.1.72). Catalysed by Delta24-sterol reductase: 110827611.
* 14-Demethyllanosterol <=> 4,4-Dimethyl-5alpha-cholesta-8-en-3beta-ol. 14-Demethyllanosterol + NADPH + H+ <=> 4,4-Dimethyl-5alpha-cholesta-8-en-3beta-ol + NADP+ (R07499, EC 1.3.1.72). Catalysed by Delta24-sterol reductase: 110827611.
* 7-Dehydrodesmosterol <=> 7-Dehydrocholesterol. 7-Dehydrodesmosterol + NADPH + H+ <=> 7-Dehydrocholesterol + NADP+ (R07507, EC 1.3.1.72). Catalysed by Delta24-sterol reductase: 110827611.
* Lathosterol <=> 5alpha-Cholesta-7,24-dien-3beta-ol. Lathosterol + NADP+ <=> 5alpha-Cholesta-7,24-dien-3beta-ol + NADPH + H+ (R05703, EC 1.3.1.72). Catalysed by Delta24-sterol reductase: 110827611.
* Cholesterol <=> Desmosterol. Cholesterol + NADP+ <=> Desmosterol + H+ + NADPH (R01457, EC 1.3.1.72). Catalysed by Delta24-sterol reductase: 110827611.
* Cholesterol <=> Cholesterol ester. Acyl-CoA + Cholesterol <=> CoA + Cholesterol ester (R01461, EC 2.3.1.26). Catalysed by sterol O-acyltransferase: 110828545.
* Cholesterol ester => Cholesterol. Cholesterol ester + H2O <=> Cholesterol + Fatty acid (R01462, EC 3.1.1.13). Catalysed by lysosomal acid lipase/cholesteryl ester hydrolase: 110837574, 110838375, 110828118, 110832612, 110833633, 110830571, 110833634.

The pathway described above: Steroid biosynthesis - Zootermopsis nevadensis (dampwood termite)
KEGG pathway zne00100
Class: Metabolism > Lipid metabolism
